Tetrahydrobiopterin metabolism in Escherichia coli 536A
Subsystem of AGORA2 Escherichia coli 536A, a genome-scale metabolic model of Escherichia coli 536A, version 2.01. It holds 3 reactions and 2 genes.

reaction | equation | compartment | EC | gene rule | PMID
DHPR: 6, 7-Dihydropteridine Reductase | 6,7-dihydrobiopterin + H+ + NADH -> NAD+ + 5,6,7,8-tetrahydrobiopterin | cytosol | 1.5.1.34 | Escherichia_coli_536A__.RAST.CDS.981 | -
GTPCI: GTP Cyclohydrolase I | GTP + H2O -> 7,8-dihydroneopterin 3-triphosphate(4-) + Formate + H+ | cytosol | 3.5.4.16 | 562.374.3299_1.peg | -
r0398: NADPH:6, 7-Dihydropteridine Oxidoreductase Ec:1.5.1.34 | 6,7-dihydrobiopterin + H+ + NADPH -> NADP+ + 5,6,7,8-tetrahydrobiopterin | cytosol | - | Escherichia_coli_536A__.RAST.CDS.981 | -

Genes: Escherichia_coli_536A__.RAST.CDS.981, 562.374.3299_1.peg